O-Antigen nucleotide sugar biosynthesis - Bremia lactucae (lettuce downy mildew)
KEGG pathway blac00541
Organism: Bremia lactucae (lettuce downy mildew) (Eukaryotes > Protists > Stramenopiles > Oomycetes)
Projected from a reference pathway through KEGG orthologs, so not all of it need apply to this organism.
Only part of this genome's gene assignments is listed here.
Class: Metabolism > Glycan biosynthesis and metabolism

Reactions
  UDP-glucose => UDP-glucuronate. UDP-glucose + H2O + 2 NAD+ <=> UDP-glucuronate + 2 NADH + 2 H+ (R00286, EC 1.1.1.22). Catalysed by UDPglucose 6-dehydrogenase: CCR75_001750 (94345522).
  UDP-glucose => UDP-4-dehydro-6-deoxy-D-glucose. UDP-glucose <=> UDP-4-dehydro-6-deoxy-D-glucose + H2O (R00293, EC 4.2.1.76). Catalysed by UDP-glucose 4,6-dehydratase: CCR75_002444 (94346212).
  D-Mannose 1-phosphate <=> GDP-mannose. GTP + D-Mannose 1-phosphate <=> Diphosphate + GDP-mannose (R00885, EC 2.7.7.13). Catalysed by mannose-1-phosphate guanylyltransferase: CCR75_003639 (94347404), CCR75_004047 (94347808).
  Ferricytochrome b5 => Ferrocytochrome b5. NADH + 2 Ferricytochrome b5 <=> NAD+ + 2 Ferrocytochrome b5 + H+ (R00100, EC 1.6.2.2). Catalysed by cytochrome-b5 reductase: CCR75_004917 (94348674).
  D-Glucose 1-phosphate <=> UDP-glucose. UTP + D-Glucose 1-phosphate <=> Diphosphate + UDP-glucose (R00289, EC 2.7.7.9). Catalysed by UTP--glucose-1-phosphate uridylyltransferase: CCR75_005974 (94349719).
  N-Acetyl-alpha-D-glucosamine 1-phosphate => UDP-N-acetyl-alpha-D-glucosamine. UTP + N-Acetyl-alpha-D-glucosamine 1-phosphate <=> Diphosphate + UDP-N-acetyl-alpha-D-glucosamine (R00416, EC 2.7.7.23). Catalysed by UDP-N-acetylglucosamine/UDP-N-acetylgalactosamine diphosphorylase: CCR75_004011 (94347772).
